Organism: Clostridium chauvoei JF4335. Proteins placed by automatic annotation (unreviewed entries).

Sub-pathway: glutathione from L-cysteine and L-glutamate
Step 1 of 2: glutamate--cysteine ligase (EC 6.3.2.2); glutathione synthase (EC 6.3.2.3). Genes: gshAB (CCH01_11110, A0A1U6J905)
  L-cysteine + L-glutamate + ATP = gamma-L-glutamyl-L-cysteine + ADP + phosphate + H(+) [RHEA:13285]
  gamma-L-glutamyl-L-cysteine + glycine + ATP = glutathione + ADP + phosphate + H(+) [RHEA:13557]

Pathway: glutathione biosynthesis (sulfur metabolism) in Clostridium chauvoei JF4335.
